Organism: Thioalbus denitrificans. Proteins placed by automatic annotation (unreviewed entries).

Other members. Genes: DFQ59_1206 (A0A369BLI2), DFQ59_102340 (A0A369CDB4), DFQ59_102360 (A0A369CDD2), DFQ59_102359 (A0A369CDM1)

Pathway: Fe-Mo cofactor biosynthesis (cofactor biosynthesis) in Thioalbus denitrificans.
